L-kynurenine degradation in Tumebacillus permanentifrigoris

Class: Amino-acid degradation. Proteins placed by automatic annotation (unreviewed entries).

Sub-pathway: L-alanine and anthranilate from L-kynurenine
Step 1 of 1: kynureninase (EC 3.7.1.3). Genes: kynU (C7459_103218, A0A316DDH4)
  3-hydroxy-L-kynurenine + H2O = 3-hydroxyanthranilate + L-alanine + H(+) [RHEA:25143]
  L-kynurenine + H2O = anthranilate + L-alanine + H(+) [RHEA:16813]
